AGORA2 Salmonella enterica subsp enterica serovar Typhimurium ATCC 14028: genome-scale metabolic model of Salmonella enterica subsp enterica serovar Typhimurium ATCC 14028 (version 2.01)
AGORA2 reconstructs the metabolism of human-associated microbes: drafts from KBase/ModelSEED refined with the DEMETER pipeline (Heinken et al. 2023, PMID 36658342).

The model has 1778 reactions, 1477 metabolites and 864 genes. Metabolites by compartment: cytosol 1129, extracellular space 174, periplasm 174.

Subsystems (reactions, genes):
- Transport, periplasmatic: 388, 0
- Glycerophospholipid metabolism: 188, 26
- Exchange/demand reaction: 182, 104
- Fatty acid synthesis: 119, 8
- Nucleotide interconversion: 65, 41
- Glycolysis/gluconeogenesis: 35, 36
- Cell wall biosynthesis: 34, 22
- Arginine and proline metabolism: 32, 31
- Valine, leucine, and isoleucine metabolism: 30, 26
- Vitamin B12 metabolism: 30, 16
- Lipopolysaccharide biosynthesis: 30, 25
- Pentose phosphate pathway: 28, 27
- Pyruvate metabolism: 24, 33
- Reactions with no subsystem: 24, 19
- Pyrimidine synthesis: 23, 18
- Ubiquinone and other terpenoid-quinone biosynthesis: 22, 16
- Citric acid cycle: 21, 29
- Starch and sucrose metabolism: 21, 14
- Folate metabolism: 20, 14
- Methionine and cysteine metabolism: 19, 19
- Glycine, serine, alanine, and threonine metabolism: 19, 22
- Fructose and mannose metabolism: 19, 20
- Peptide metabolism: 18, 7
- NAD metabolism: 18, 17
- Aminosugar metabolism: 17, 16
- Pentose and glucuronate interconversions: 16, 16
- Histidine metabolism: 16, 15
- Terpenoid backbone biosynthesis: 15, 9
- Vitamin B6 metabolism: 13, 11
- Purine catabolism: 13, 13
- Purine synthesis: 13, 13
- Lysine metabolism: 13, 9
- Tyrosine metabolism: 12, 11
- Vitamin B2 metabolism: 12, 13
- Pyrimidine catabolism: 12, 9
- Propanoate metabolism: 11, 17
- CoA synthesis: 11, 11
- Phenylalanine metabolism: 11, 16
- Glyoxylate and dicarboxylate metabolism: 11, 21
- Butanoate metabolism: 10, 10
- Glutamate metabolism: 10, 11
- Fatty acid oxidation: 10, 7
- Alanine and aspartate metabolism: 10, 11
- Tryptophan metabolism: 9, 8
- Thiamine metabolism: 9, 9
- Heme synthesis: 9, 8
- Galactose metabolism: 9, 10
- Inositol phosphate metabolism: 8, 5
- Glutathione metabolism: 8, 12
- Urea cycle: 7, 8
- Biotin metabolism: 7, 9
- Ascorbate and aldarate metabolism: 6, 4
- Unassigned: 6, 15
- Others: 5, 6
- Sulfur metabolism: 5, 7
- Beta-alanine metabolism: 4, 3
- Nucleotide salvage pathway: 4, 4
- Cholesterol metabolism: 4, 3
- Tetrahydrobiopterin metabolism: 3, 2
- Plant polysaccharide degradation: 3, 1
- Nitrogen metabolism: 3, 2
- ROS detoxification: 3, 7
- Methane metabolism: 2, 2
- Biosynthesis of siderophore group nonribosomal peptides: 2, 2
- Nucleotide sugar metabolism: 2, 4
- tRNA Charging: 2, 2
- Drug metabolism: 2, 0
- Carbon fixation pathways in prokaryotes: 1, 2
- Phosphonate and phosphinate metabolism: 1, 1
- Aminobenzoate degradation: 1, 2
- Transport, extracellular: 1, 0
- Miscellaneous: 1, 2
- Squalene and cholesterol synthesis: 1, 1
- Aminophosphonate metabolism: 1, 1
- Oxidative phosphorylation: 1, 1
- Lipoate metabolism: 1, 2
- Selenoamino acid metabolism: 1, 1
- Naphthalene degradation: 1, 1